Inositol phosphate metabolism - Neorhizobium galegae bv. officinalis bv. officinalis HAMBI 1141
KEGG pathway ngl00562
Organism: Neorhizobium galegae bv. officinalis bv. officinalis HAMBI 1141 (Prokaryotes > Bacteria > Alphaproteobacteria > Neorhizobium)
Projected from a reference pathway through KEGG orthologs, so not all of it need apply to this organism.
Class: Metabolism > Carbohydrate metabolism

[Reactions]
- 1D-myo-Inositol 3-phosphate => myo-Inositol. 1D-myo-Inositol 3-phosphate + H2O <=> myo-Inositol + Orthophosphate (R01187, EC 3.1.3.25). Catalysed by myo-inositol-1(or 4)-monophosphatase: RG1141_CH04760, RG1141_PA00360, suhB (RG1141_PA13340), RG1141_PA13430, RG1141_CH29650, RG1141_PA14270, RG1141_CH30230, RG1141_PA08220.
- Inositol 1-phosphate => myo-Inositol. Inositol 1-phosphate + H2O <=> myo-Inositol + Orthophosphate (R01185, EC 3.1.3.25). Catalysed by myo-inositol-1(or 4)-monophosphatase: RG1141_CH04760, RG1141_PA00360, suhB, RG1141_PA13430, RG1141_CH29650, RG1141_PA14270, RG1141_CH30230, RG1141_PA08220.
- myo-Inositol <=> 2,4,6/3,5-Pentahydroxycyclohexanone. myo-Inositol + NAD+ <=> 2,4,6/3,5-Pentahydroxycyclohexanone + NADH + H+ (R01183, EC 1.1.1.18). Catalysed by myo-inositol 2-dehydrogenase / D-chiro-inositol 1-dehydrogenase: RG1141_PA13330, RG1141_CH28750, RG1141_PA14370.
- 2,4,6/3,5-Pentahydroxycyclohexanone <=> 3D-3,5/4-Trihydroxycyclohexane-1,2-dione. 2,4,6/3,5-Pentahydroxycyclohexanone <=> 3D-3,5/4-Trihydroxycyclohexane-1,2-dione + H2O (R02782, EC 4.2.1.44). Catalysed by inosose dehydratase: mocC (RG1141_PA13290), RG1141_PA06130.
- 3D-3,5/4-Trihydroxycyclohexane-1,2-dione => 5-Deoxy-D-glucuronate. 3D-3,5/4-Trihydroxycyclohexane-1,2-dione + H2O <=> 5-Deoxy-D-glucuronate (R08603, EC 3.7.1.22). Catalysed by 3D-(3,5/4)-trihydroxycyclohexane-1,2-dione acylhydrolase (decyclizing): RG1141_PA13300.
- 5-Deoxy-D-glucuronate <=> 2-Deoxy-5-keto-D-gluconic acid (R08503, EC 5.3.1.30). Catalysed by 5-deoxy-glucuronate isomerase: RG1141_PA13280.
- 2-Deoxy-5-keto-D-gluconic acid => 2-Deoxy-5-keto-D-gluconic acid 6-phosphate. 2-Deoxy-5-keto-D-gluconic acid + ATP <=> 2-Deoxy-5-keto-D-gluconic acid 6-phosphate + ADP (R05661, EC 2.7.1.92). Catalysed by 5-dehydro-2-deoxygluconokinase: RG1141_PA13310.
- 3-Oxopropanoate => Acetyl-CoA. 3-Oxopropanoate + CoA + NAD+ <=> Acetyl-CoA + CO2 + NADH + H+ (R00705, EC 1.2.1.18, 1.2.1.27). Catalysed by malonate-semialdehyde dehydrogenase (acetylating) / methylmalonate-semialdehyde dehydrogenase: RG1141_CH03200.
- 3-Oxopropanoate => Acetyl-CoA. 3-Oxopropanoate + CoA + NADP+ <=> Acetyl-CoA + CO2 + NADPH + H+ (R00706, EC 1.2.1.18). Catalysed by malonate-semialdehyde dehydrogenase (acetylating) / methylmalonate-semialdehyde dehydrogenase: RG1141_CH03200.
- Glycerone phosphate => D-Glyceraldehyde 3-phosphate. D-Glyceraldehyde 3-phosphate <=> Glycerone phosphate (R01015, EC 5.3.1.1). Catalysed by triosephosphate isomerase (TIM): RG1141_CH18100.
- myo-Inositol 4-phosphate => myo-Inositol. myo-Inositol 4-phosphate + H2O <=> myo-Inositol + Orthophosphate (R01186, EC 3.1.3.25). Catalysed by myo-inositol-1(or 4)-monophosphatase: RG1141_CH04760, RG1141_PA00360, suhB, RG1141_PA13430, RG1141_CH29650, RG1141_PA14270, RG1141_CH30230, RG1141_PA08220.
- 1D-chiro-Inositol <=> 1-Keto-D-chiro-inositol. 1D-chiro-Inositol + NAD+ <=> 1-Keto-D-chiro-inositol + NADH + H+ (R09951, EC 1.1.1.369). Catalysed by myo-inositol 2-dehydrogenase / D-chiro-inositol 1-dehydrogenase: RG1141_PA13330, RG1141_CH28750, RG1141_PA14370.
- 1-Keto-D-chiro-inositol <=> 2,4,6/3,5-Pentahydroxycyclohexanone (R09952, EC 5.3.99.11). Catalysed by 2-keto-myo-inositol isomerase: RG1141_PA12110.
